A KEGG organism pathway
Organism: Methanocaldococcus vulcanius (Prokaryotes > Archaea > Methanobacteriota > Methanocaldococcus)
Projected from a reference pathway through KEGG orthologs, so not all of it need apply to this organism.

[Reactions]
L-Glutamate => L-Glutamine. ATP + L-Glutamate + Ammonia <=> ADP + Orthophosphate + L-Glutamine (R00253, EC 6.3.1.2). Catalysed by glutamine synthetase: Metvu_1725.
L-Glutamine => Ammonia + L-Glutamate. L-Glutamine + H2O <=> L-Glutamate + Ammonia (R00256, EC 3.5.1.2, 6.3.5.5). Catalysed by carbamoyl-phosphate synthase large subunit: Metvu_1345, Metvu_1349; carbamoyl-phosphate synthase small subunit: Metvu_1426; phosphoribosylformylglycinamidine synthase subunit PurQ / glutaminase: Metvu_0239.
L-Glutamine => Carbamoyl phosphate. 2 ATP + L-Glutamine + HCO3- + H2O <=> 2 ADP + Orthophosphate + L-Glutamate + Carbamoyl phosphate (R00575, EC 6.3.5.5). Catalysed by carbamoyl-phosphate synthase large subunit: Metvu_1345, Metvu_1349; carbamoyl-phosphate synthase small subunit: Metvu_1426.
L-Glutamine => D-Glucosamine 6-phosphate. L-Glutamine + D-Fructose 6-phosphate <=> L-Glutamate + D-Glucosamine 6-phosphate (R00768, EC 2.6.1.16). Catalysed by glutamine---fructose-6-phosphate transaminase (isomerizing): Metvu_0371.
L-Glutamine => 5-Phosphoribosylamine. 5-Phosphoribosylamine + Diphosphate + L-Glutamate <=> L-Glutamine + 5-Phospho-alpha-D-ribose 1-diphosphate + H2O (R01072, EC 2.4.2.14). Catalysed by amidophosphoribosyltransferase: Metvu_0357.
L-Aspartate <=> Oxaloacetate. L-Aspartate + 2-Oxoglutarate <=> Oxaloacetate + L-Glutamate (R00355, EC 2.6.1.1). Catalysed by aspartate aminotransferase: Metvu_0670.
L-Aspartate <=> L-Asparagine. ATP + L-Aspartate + L-Glutamine + H2O <=> AMP + Diphosphate + L-Asparagine + L-Glutamate (R00578, EC 6.3.5.4). Catalysed by asparagine synthase (glutamine-hydrolysing): Metvu_0164.
L-Aspartate => N6-(1,2-Dicarboxyethyl)-AMP. GTP + IMP + L-Aspartate <=> GDP + Orthophosphate + N6-(1,2-Dicarboxyethyl)-AMP (R01135, EC 6.3.4.4). Catalysed by adenylosuccinate synthase: Metvu_1068.
N6-(1,2-Dicarboxyethyl)-AMP => Fumarate. N6-(1,2-Dicarboxyethyl)-AMP <=> Fumarate + AMP (R01083, EC 4.3.2.2). Catalysed by adenylosuccinate lyase: Metvu_1749.
L-Aspartate => N-Carbamoyl-L-aspartate. Carbamoyl phosphate + L-Aspartate <=> Orthophosphate + N-Carbamoyl-L-aspartate (R01397, EC 2.1.3.2). Catalysed by aspartate carbamoyltransferase catalytic subunit: Metvu_1447; aspartate carbamoyltransferase regulatory subunit: Metvu_0856.
L-Aspartate => N-(L-Arginino)succinate. ATP + L-Citrulline + L-Aspartate <=> AMP + Diphosphate + N-(L-Arginino)succinate (R01954, EC 6.3.4.5). Catalysed by argininosuccinate synthase: Metvu_1057.
N-(L-Arginino)succinate => Fumarate. N-(L-Arginino)succinate <=> Fumarate + L-Arginine (R01086, EC 4.3.2.1). Catalysed by argininosuccinate lyase: Metvu_0017.

The pathway described above: Alanine, aspartate and glutamate metabolism - Methanocaldococcus vulcanius
KEGG pathway mvu00250
Class: Metabolism > Amino acid metabolism
